Organism: Butyrivibrio proteoclasticus B316, genome GCF_000145035.1 (Clostridia); 2 of 9 orthologous groups of one pathway present.

- LpxA, Acyl-[acyl carrier protein]--UDP-N-acetylglucosamine O-acyltransferase (COG1043; EC 2.3.1.129): BPR_RS11075 (WP_013281575.1, 218 aa)
- LpxD, UDP-3-O-[3-hydroxymyristoyl] glucosamine N-acyltransferase (COG1044; EC 2.3.1.191): BPR_RS02200 (WP_013279831.1, 219 aa)
Not found in this genome: LpxC (COG0774), LpxB (COG0763), LpxK (COG1663), KdsA (COG2877), KdsB (COG1212), KdtA (COG1519), LpxP (COG1560)

Pathway or system: Lipid A biosynthesis.
